1,2-propanediol degradation in Ruminococcus bovis

Class: Polyol metabolism. Proteins placed by automatic annotation (unreviewed entries).

Member: phosphate propanoyltransferase (EC 2.3.1.222). Genes: pduL (E5Z56_07125, A0A4V1G565)
  propanoyl-CoA + phosphate = propanoyl phosphate + CoA [RHEA:28046]
